methylsalicylate biosynthesis

Organism: Olea europaea var. sylvestris
Source: Oeuropaea_sylvestrisCyc enzyme list, placed on PMN pathways by enzyme name (computationally predicted pathway/genome database)

Identifier: PWY18C3-22
Pathway class: Salicylate Biosynthesis
Linked pathways: methylsalicylate -> methylsalicylate degradation -> phenylpropanoid volatiles glycoconjugation (tomato); salicylate -> salicylate biosynthesis II
Expected taxonomic range: Magnoliopsida
Expected taxonomic range: Magnoliopsida
References: PMID 9881368, 24692651, 23955880, 26197563, 16222805, 11960742, 20462477, 23383981, 12921438, 8880210, 17810266, 15283665, 17904410, 17916738, 17916698, 19131332, 21311035, 20070566, 20059742

Summary (from the reference record of this pathway):
The organic volatile methylsalicylate is one of the more than 400 identified volatile organic compounds (VOCs) in plants detected so far [PMID 9881368] which play important roles in defining taste and aroma in fruits such as tomato [PMID 24692651]. But VOCs also represent compounds involved in plant defense through luring predators to plants preyed on by pests [PMID 23955880, 26197563, 16222805] and reproductive biology by attracting pollinators [PMID 11960742, 20462477, 23383981, 12921438]. Although hundreds of VOCs have been found in tomato, methylsalicylate belongs to the few aroma and flavor forming volatile compounds which are above the range of olfactory threshold perceivable by humans. Methylsalicylate is the principal compound (98%) found in essential oil of the perennial plant wintergreen (Gaultheria procumbens) and has been frequently used as food and medicinal additive claimed to have contributed to a drop in cardiovascular mortality in the United States. On the other side, methylsalicylate has also been under investigation because of potential poisoning effects on humans [PMID 8880210]. The catalyzing enzyme, i.e. salicylate 1-O-methyltransferase has been first characterized from Clarkia breweri which is also a member of a new methyltransferase family referred to as SABATH. Salicylate is known as an hormone that is involved in systemic disease resistant in plants, also referred to as systemic acquired resistance (SAR) [PMID 17810266, 15283665, 17904410] but growing evidence points to methylsalicylate as the transmitted signal [PMID 17916738, 17916698, 19131332, 21311035]. However, in order to initiate SAR methylsalicylate must be converted back to salicylate at the target location because in many cases O-methylester of plant hormones have been shown to be ineffective (see methylsalicylate degradation). In tomato, a cDNA encoding a salicylate O-methyltransferase (SAMT1) has been identified, cloned and expressed in E. coli and subsequently subjected to biochemical assays to determine catalytic properties of the enzyme [PMID 20070566]. It could be demonstrated that the SAMT1 encoded protein was very specific for salicylate forming methylsalicylate, hence acting as a salicylate 1-O-methyltransferase. This finding was confirmed by in vivo experiments with sense and antisense transgenic plants either producing significantly more methylsalicylate than control plants or significantly less of the methylsalicylate product [PMID 20070566]. In addition, silencing SAMT1 resulted in a higher infection rate by spider mites (Tetranychus urticae) in tomato because this plant pest became virtually undetectable for their predators. The switching-off of SAMT1 also made tomato plants more prone towards the root fungus Fusarium oxysporum indicating that SAMT1 and its encoded enzyme is able to interfere with direct and indirect plant defense reactions [PMID 20059742].

Reaction steps:
1. S-adenosyl-L-methionine + salicylate => methylsalicylate + S-adenosyl-L-homocysteine (EC 2.1.1.274; RXN-6723)
   enzyme: salicylate 1-O-methyltransferase, encoded by Oeu057944.1, Oeu057945.1, Oeu023334.1, Oeu057941.1

Genes (4): Oeu057944.1, Oeu057945.1, Oeu023334.1, Oeu057941.1
